Glycosylphosphatidylinositol (GPI)-anchor biosynthesis - Moniliophthora perniciosa
KEGG pathway mpr00563
Organism: Moniliophthora perniciosa (Eukaryotes > Fungi > Basidiomycetes > Agaricomycetes)
Derived from the reference map by orthology, which does not show that the pathway is active here.
Class: Metabolism > Glycan biosynthesis and metabolism

[Reactions]
* 1-Phosphatidyl-D-myo-inositol => (GlcNAc)1 (Ino-P)1. UDP-N-acetyl-D-glucosamine + 1-Phosphatidyl-D-myo-inositol <=> UDP + G00143 (R05916, EC 2.4.1.198). Catalysed by phosphatidylinositol N-acetylglucosaminyltransferase subunit A: MPER_11396; phosphatidylinositol N-acetylglucosaminyltransferase subunit Q: MPER_11332; phosphatidylinositol N-acetylglucosaminyltransferase subunit P: MPER_01204.
* (GlcN)1 (Ino-P)1 => (GlcN)1 (Ino(acyl)-P)1. G00144 + Palmitoyl-CoA <=> G00145 + CoA (R05918, EC 2.3.-.-). Catalysed by glucosaminylphosphatidylinositol acyltransferase: MPER_06652.
* (GlcN)1 (Ino(acyl)-P)1 => (GlcN)1 (Ino(acyl)-P)1 (Man)1. Dolichyl phosphate D-mannose + G00145 <=> Dolichyl phosphate + G00146 (R05919, EC 2.4.1.-). Catalysed by GPI mannosyltransferase 1 subunit M: MPER_01475.

[Other genes on the map]
* MPER_05473: hypothetical protein [K05290]
* MPER_09829: hypothetical protein [K05292]
